L-lysine biosynthesis via DAP pathway in Cloacibacterium normanense

Class: Amino-acid biosynthesis. Proteins placed by automatic annotation (unreviewed entries).

Sub-pathway: (S)-tetrahydrodipicolinate from L-aspartate
Step 1 of 4: aspartate kinase (EC 2.7.2.4). Genes: BHF72_1883 (A0A1E5UFD4)
  L-aspartate + ATP = 4-phospho-L-aspartate + ADP [RHEA:23776]
Step 1 of 4: aspartate kinase (EC 2.7.2.4); homoserine dehydrogenase (EC 1.1.1.3). Genes: BHF72_0231 (A0A1E5UCP2)
  L-aspartate + ATP = 4-phospho-L-aspartate + ADP [RHEA:23776]
  L-homoserine + NADP(+) = L-aspartate 4-semialdehyde + NADPH + H(+) [RHEA:15761]
  L-homoserine + NAD(+) = L-aspartate 4-semialdehyde + NADH + H(+) [RHEA:15757]
Step 2 of 4: aspartate-semialdehyde dehydrogenase (EC 1.2.1.11). Genes: asd (BHF72_0519, A0A1E5UCA0)
  L-aspartate 4-semialdehyde + phosphate + NADP(+) = 4-phospho-L-aspartate + NADPH + H(+) [RHEA:24284]
Step 3 of 4: 4-hydroxy-tetrahydrodipicolinate synthase (EC 4.3.3.7). Genes: dapA (BHF72_1416, A0A1E5UGE0)
  L-aspartate 4-semialdehyde + pyruvate = (2S,4S)-4-hydroxy-2,3,4,5-tetrahydrodipicolinate + H2O + H(+) [RHEA:34171]
Step 4 of 4: 4-hydroxy-tetrahydrodipicolinate reductase (EC 1.17.1.8). Genes: dapB (BHF72_1826, A0A1E5UFL8)
  (S)-2,3,4,5-tetrahydrodipicolinate + NAD(+) + H2O = (2S,4S)-4-hydroxy-2,3,4,5-tetrahydrodipicolinate + NADH + H(+) [RHEA:35323]
  (S)-2,3,4,5-tetrahydrodipicolinate + NADP(+) + H2O = (2S,4S)-4-hydroxy-2,3,4,5-tetrahydrodipicolinate + NADPH + H(+) [RHEA:35331]

Sub-pathway: DL-2,6-diaminopimelate from LL-2,6-diaminopimelate
Step 1 of 1: diaminopimelate epimerase (EC 5.1.1.7). Genes: dapF (BHF72_2185, A0A1E5UF50)
  (2S,6S)-2,6-diaminopimelate = meso-2,6-diaminopimelate [RHEA:15393]

Sub-pathway: L-lysine from DL-2,6-diaminopimelate
Step 1 of 1: diaminopimelate decarboxylase (EC 4.1.1.20). Genes: lysA (BHF72_0696, A0A1E5UBR0)
  meso-2,6-diaminopimelate + H(+) = L-lysine + CO2 [RHEA:15101]
